Organism: Aquicella siphonis. Proteins placed by automatic annotation (unreviewed entries).

Sub-pathway: (R)-lactate from methylglyoxal
Step 2 of 2: hydroxyacylglutathione hydrolase (EC 3.1.2.6). Genes: gloB (AQUSIP_01850, A0A5E4PEX9)
  an S-(2-hydroxyacyl)glutathione + H2O = a 2-hydroxy carboxylate + glutathione + H(+) [RHEA:21864]

Pathway: methylglyoxal degradation (secondary metabolite metabolism) in Aquicella siphonis.
